IMP biosynthesis via salvage pathway in Staphylococcus argensis

Class: Purine metabolism. Proteins placed by automatic annotation (unreviewed entries).

Sub-pathway: IMP from hypoxanthine
Step 1 of 1: hypoxanthine phosphoribosyltransferase (EC 2.4.2.8). Genes: hpt (CD039_08915, A0A2K4FBG4)
  IMP + diphosphate = hypoxanthine + 5-phospho-alpha-D-ribose 1-diphosphate [RHEA:17973]
  GMP + diphosphate = guanine + 5-phospho-alpha-D-ribose 1-diphosphate [RHEA:25424]
